Organism: Oryza sativa japonica
Source: OryzaCyc PMN 17 (computationally predicted pathway/genome database)

Reactions in order:
1. α-linolenate + Red-NADPH-Hemoprotein-Reductases + dioxygen => (9Z,12Z)-15,16-epoxyoctadeca-9,12-dienoate + Ox-NADPH-Hemoprotein-Reductases + H2O (EC 1.14.14)
   enzyme: enzyme, encoded by Os06g0680700, Os10g0515200, Os04g0128001, Os10g0515400, Os10g0511200, Os10g0139700, Os10g0514901, Os06g0632300, Os02g0108800, Os10g0514500, Os08g0152300, Os08g0152400, Os06g0328900, Os10g0513400, Os10g0514700, Os04g0407900, Os10g0514450, Os07g0451300, Os04g0128400, Os10g0514300, Os10g0515900
2. (9Z,12Z)-15,16-epoxyoctadeca-9,12-dienoate + H2O => 15,16-DiHODE (EC 3.3.2.10)
   no enzyme is linked to this step in the database
3. α-linolenate + dioxygen + Red-NADPH-Hemoprotein-Reductases => (12Z,15Z)-9,10-epoxyoctadeca-12,15-dienoate + Ox-NADPH-Hemoprotein-Reductases + H2O (EC 1.14.14)
   enzyme: enzyme, encoded by Os06g0680700, Os10g0515200, Os04g0128001, Os10g0515400, Os10g0511200, Os10g0139700, Os10g0514901, Os06g0632300, Os02g0108800, Os10g0514500, Os08g0152300, Os08g0152400, Os06g0328900, Os10g0513400, Os10g0514700, Os04g0407900, Os10g0514450, Os07g0451300, Os04g0128400, Os10g0514300, Os10g0515900
4. (12Z,15Z)-9,10-epoxyoctadeca-12,15-dienoate + H2O => 9,10-DiHODE (EC 3.3.2.10)
   no enzyme is linked to this step in the database
5. α-linolenate + dioxygen + Red-NADPH-Hemoprotein-Reductases => (9Z,15Z)-12,13-epoxy-octadeca-9,15-dienoate + Ox-NADPH-Hemoprotein-Reductases + H2O (EC 1.14.14)
   enzyme: enzyme, encoded by Os06g0680700, Os10g0515200, Os04g0128001, Os10g0515400, Os10g0511200, Os10g0139700, Os10g0514901, Os06g0632300, Os02g0108800, Os10g0514500, Os08g0152300, Os08g0152400, Os06g0328900, Os10g0513400, Os10g0514700, Os04g0407900, Os10g0514450, Os07g0451300, Os04g0128400, Os10g0514300, Os10g0515900
6. (9Z,15Z)-12,13-epoxy-octadeca-9,15-dienoate + H2O => 12,13-DiHODE (EC 3.3.2.10)
   no enzyme is linked to this step in the database
7. a [glycerolipid]-linoleate + 2 FERROCYTOCHROME-B5 + dioxygen + 2 H+ => a [glycerolipid]-vernolate + 2 FERRICYTOCHROME-B5 + H2O (EC 1.14.18)
   enzyme: enzyme, encoded by Os06g0680700, Os10g0515200, Os04g0128001, Os10g0515400, Os10g0511200, Os10g0139700, Os10g0514901, Os06g0632300, Os02g0108800, Os10g0514500, Os08g0152300, Os08g0152400, Os06g0328900, Os10g0513400, Os10g0514700, Os04g0407900, Os10g0514450, Os07g0451300, Os04g0128400, Os10g0514300, Os10g0515900
8. vernolate + Red-NADPH-Hemoprotein-Reductases + dioxygen => 9,10-12,13-diepoxyoctadecanoate + Ox-NADPH-Hemoprotein-Reductases + H2O (EC 1.14.14)
   enzyme: enzyme, encoded by Os06g0680700, Os10g0515200, Os04g0128001, Os10g0515400, Os10g0511200, Os10g0139700, Os10g0514901, Os06g0632300, Os02g0108800, Os10g0514500, Os08g0152300, Os08g0152400, Os06g0328900, Os10g0513400, Os10g0514700, Os04g0407900, Os10g0514450, Os07g0451300, Os04g0128400, Os10g0514300, Os10g0515900
9. vernolate + H2O => 12,13-DiHOME (EC 3.3.2.10)
   no enzyme is linked to this step in the database
10. 12,13-DiHOME + dioxygen + NADPH + H+ => (9Z)-12,13,17-trihydroxyoctadeca-9-enoate + NADP+ + H2O (EC 1.14.13)
   no enzyme is linked to this step in the database
11. oleate + Red-NADPH-Hemoprotein-Reductases + dioxygen => 9,10-epoxystearate + Ox-NADPH-Hemoprotein-Reductases + H2O (EC 1.14.14)
   enzyme: enzyme, encoded by Os06g0680700, Os10g0515200, Os04g0128001, Os10g0515400, Os10g0511200, Os10g0139700, Os10g0514901, Os06g0632300, Os02g0108800, Os10g0514500, Os08g0152300, Os08g0152400, Os06g0328900, Os10g0513400, Os10g0514700, Os04g0407900, Os10g0514450, Os07g0451300, Os04g0128400, Os10g0514300, Os10g0515900

Genes (21): Os06g0680700, Os10g0515200, Os04g0128001, Os10g0515400, Os10g0511200, Os10g0139700, Os10g0514901, Os06g0632300, Os02g0108800, Os10g0514500, OJ1349_D05.113, Os08g0152400, Os06g0328900, Os10g0513400, Os10g0514700, Os04g0407900, Os10g0514450, Os07g0451300, Os04g0128400, Os10g0514300, Os10g0515900

Pathway name: poly-hydroxy fatty acids biosynthesis

Identifier: PWY-6710
Pathway class: Hydroxylated Fatty Acid Biosynthesis
References: PMID 19120447

Summary:
Supporting evidence for this pathway in Oryza sativa Japonica Group: Enzyme(s) that catalyzes one or more of the key reactions in this pathway were predicted in Oryza sativa Japonica Group. Summary from MetaCyc: An Arabidopsis cytochrome P450, CYP77A4, was shown to catalyze expoxidation of free fatty acids, the first one of its kind characterized in plants [PMID 19120447]. The epoxides can be further metabolized by epoxide hydrolases and fatty acid hydroxylases to diols and poly-hydroxy fatty acids. Some of the derived metabolites are cutin monomers, i.e. 18-hydroxy-9,10-epoxystearate (see cutin biosynthesis), some others have antifungal properties possibly involved in plant defense, i.e. 12,13,17-trihydroxyoctadeca-9-enoate.
